Fatty acid beta-oxidation in Gracilariopsis chorda

Class: Lipid metabolism. Proteins placed by automatic annotation (unreviewed entries).

Other members. Genes: BWQ96_03414 (A0A2V3IXU3)
